# Carbon fixation pathways in prokaryotes - Faecalibacillus intestinalis
KEGG pathway fit00720
Organism: Faecalibacillus intestinalis (Prokaryotes > Bacteria > other Bacillota > Faecalibacillus)
Projected from a reference pathway through KEGG orthologs, so not all of it need apply to this organism.
Class: Metabolism > Energy metabolism

## Phosphate acetyltransferase-acetate kinase pathway, acetyl-CoA => acetate (module M00579, complete in this genome)
1) Acetyl-CoA <=> Acetyl phosphate. Acetyl-CoA + Orthophosphate <=> CoA + Acetyl phosphate (R00230, EC 2.3.1.8). Catalysed by putative phosphotransacetylase: pduL (Fi14EGH31_05100).
2) Acetyl phosphate <=> Acetate. ATP + Acetate <=> ADP + Acetyl phosphate (R00315, EC 2.7.2.1). Catalysed by acetate kinase: ackA_1 (Fi14EGH31_15840), ackA_2 (Fi14EGH31_17140).

## Further reactions
Acetyl-CoA => Malonyl-CoA. ATP + Acetyl-CoA + HCO3- <=> ADP + Orthophosphate + Malonyl-CoA (R00742, EC 6.4.1.2). Catalysed by acetyl-CoA carboxylase, biotin carboxylase subunit: accC (Fi14EGH31_06480); acetyl-CoA carboxylase carboxyl transferase subunit alpha: accA (Fi14EGH31_06500); acetyl-CoA carboxylase carboxyl transferase subunit beta: accD (Fi14EGH31_06490); acetyl-CoA carboxylase biotin carboxyl carrier protein: Fi14EGH31_06470.
Fumarate <=> (S)-Malate. (S)-Malate <=> Fumarate + H2O (R01082, EC 4.2.1.2). Catalysed by fumarate hydratase subunit alpha: fumA (Fi14EGH31_02920); fumarate hydratase subunit beta: Fi14EGH31_02930.
Acetyl-CoA => Pyruvate. 2 Reduced ferredoxin + Acetyl-CoA + CO2 + 2 H+ <=> 2 Oxidized ferredoxin + Pyruvate + CoA (R01196, EC 1.2.7.1). Catalysed by pyruvate-ferredoxin/flavodoxin oxidoreductase: Fi14EGH31_16960.
Acetyl-CoA => Pyruvate. Pyruvate + CoA + Oxidized flavodoxin <=> Acetyl-CoA + CO2 + Reduced flavodoxin (R10866, EC 1.2.8.1). Catalysed by pyruvate-ferredoxin/flavodoxin oxidoreductase: Fi14EGH31_16960.
Pyruvate => Phosphoenolpyruvate. ATP + Pyruvate + Orthophosphate <=> AMP + Phosphoenolpyruvate + Diphosphate (R00206, EC 2.7.9.1). Catalysed by pyruvate, orthophosphate dikinase: ppdK (Fi14EGH31_17020).
Isocitrate => cis-Aconitate. Isocitrate <=> cis-Aconitate + H2O (R01900, EC 4.2.1.3). Catalysed by aconitate hydratase A / 2-methylisocitrate dehydratase: Fi14EGH31_02350.
cis-Aconitate => Citrate. Citrate <=> cis-Aconitate + H2O (R01325, EC 4.2.1.3). Catalysed by aconitate hydratase A / 2-methylisocitrate dehydratase: Fi14EGH31_02350.
Formate + Tetrahydrofolate => 10-Formyltetrahydrofolate. Tetrahydrofolate + Formate + ATP <=> ADP + Orthophosphate + 10-Formyltetrahydrofolate (R00943, EC 6.3.4.3). Catalysed by formate--tetrahydrofolate ligase: Fi14EGH31_16250.
10-Formyltetrahydrofolate => 5,10-Methenyltetrahydrofolate. 5,10-Methenyltetrahydrofolate + H2O <=> 10-Formyltetrahydrofolate + H+ (R01655, EC 3.5.4.9). Catalysed by methylenetetrahydrofolate dehydrogenase (NADP+) / methenyltetrahydrofolate cyclohydrolase: folD (Fi14EGH31_27470).
5,10-Methenyltetrahydrofolate => 5,10-Methylenetetrahydrofolate. 5,10-Methylenetetrahydrofolate + NADP+ <=> 5,10-Methenyltetrahydrofolate + NADPH (R01220, EC 1.5.1.5). Catalysed by methylenetetrahydrofolate dehydrogenase (NADP+) / methenyltetrahydrofolate cyclohydrolase: folD.
5,10-Methylenetetrahydrofolate => 5-Methyltetrahydrofolate. 5-Methyltetrahydrofolate + NAD+ <=> 5,10-Methylenetetrahydrofolate + NADH + H+ (R07168, EC 1.5.1.54). Catalysed by methylenetetrahydrofolate reductase (NADH): metF (Fi14EGH31_17980).

## Modules complete in this genome
Phosphate acetyltransferase-acetate kinase pathway, acetyl-CoA => acetate (M00579)
